Organism: Capsicum annuum
Source: MapMan bin assignment (PLAZA 5.0)

Genes assigned to this bin (6):
CAN.G1439.9, CAN.G366.9, CAN.G537.1, CAN.G761.1, CAN.G1542.4, CAN.G539.3

MapMan bin: Protein biosynthesis > organelle machinery > mitochondrial ribosome > large ribosomal subunit proteome > component mtRPL5
Identifier: 17.7.1.1.6
Parent bin: Protein biosynthesis > organelle machinery > mitochondrial ribosome > large ribosomal subunit proteome
